Pathway: Aminoacyl-tRNA biosynthesis - Bengtsoniella intestinalis
KEGG pathway bie00970
Organism: Bengtsoniella intestinalis (Prokaryotes > Bacteria > Clostridia > Bengtsoniella)
The steps and any description are KEGG's general ones. This genome's genes are matched to them by orthology.
Only part of this genome's gene assignments is listed here.
Class: Genetic Information Processing > Translation

[Reactions]
L-Tyrosine => L-Tyrosyl-tRNA(Tyr). ATP + L-Tyrosine + tRNA(Tyr) <=> AMP + Diphosphate + L-Tyrosyl-tRNA(Tyr) (R02918, EC 6.1.1.1). Catalysed by tyrosyl-tRNA synthetase: tyrS (RFF05_00140), tyrS (RFF05_01365).
L-Alanine => L-Alanyl-tRNA. ATP + L-Alanine + tRNA(Ala) <=> AMP + Diphosphate + L-Alanyl-tRNA (R03038, EC 6.1.1.7). Catalysed by alanyl-tRNA synthetase: RFF05_10595.
L-Arginine => L-Arginyl-tRNA(Arg). ATP + L-Arginine + tRNA(Arg) <=> AMP + Diphosphate + L-Arginyl-tRNA(Arg) (R03646, EC 6.1.1.19). Catalysed by arginyl-tRNA synthetase: argS (RFF05_11730).
L-Cysteine => L-Cysteinyl-tRNA(Cys). ATP + L-Cysteine + tRNA(Cys) <=> AMP + Diphosphate + L-Cysteinyl-tRNA(Cys) (R03650, EC 6.1.1.16). Catalysed by cysteinyl-tRNA synthetase: cysS (RFF05_17625).
L-Histidine => L-Histidyl-tRNA(His). ATP + L-Histidine + tRNA(His) <=> AMP + Diphosphate + L-Histidyl-tRNA(His) (R03655, EC 6.1.1.21). Catalysed by histidyl-tRNA synthetase: hisS (RFF05_10830).
L-Isoleucine => L-Isoleucyl-tRNA(Ile). ATP + L-Isoleucine + tRNA(Ile) <=> AMP + Diphosphate + L-Isoleucyl-tRNA(Ile) (R03656, EC 6.1.1.5). Catalysed by isoleucyl-tRNA synthetase: ileS (RFF05_11195).
L-Leucine => L-Leucyl-tRNA. ATP + L-Leucine + tRNA(Leu) <=> AMP + Diphosphate + L-Leucyl-tRNA (R03657, EC 6.1.1.4). Catalysed by leucyl-tRNA synthetase: leuS (RFF05_17010).
L-Lysine => L-Lysyl-tRNA. ATP + L-Lysine + tRNA(Lys) <=> AMP + Diphosphate + L-Lysyl-tRNA (R03658, EC 6.1.1.6). Catalysed by lysyl-tRNA synthetase, class II: lysS (RFF05_05830).
L-Methionine => L-Methionyl-tRNA. ATP + L-Methionine + tRNA(Met) <=> AMP + Diphosphate + L-Methionyl-tRNA (R03659, EC 6.1.1.10). Catalysed by methionyl-tRNA synthetase: metG (RFF05_10710).
L-Methionyl-tRNA + 10-Formyltetrahydrofolate <=> Tetrahydrofolate + N-Formylmethionyl-tRNA (R03940, EC 2.1.2.9). Catalysed by methionyl-tRNA formyltransferase: fmt (RFF05_01990).
L-Phenylalanine => L-Phenylalanyl-tRNA(Phe). ATP + L-Phenylalanine + tRNA(Phe) <=> AMP + Diphosphate + L-Phenylalanyl-tRNA(Phe) (R03660, EC 6.1.1.20). Catalysed by phenylalanyl-tRNA synthetase alpha chain: pheS (RFF05_01030); phenylalanyl-tRNA synthetase beta chain: pheT (RFF05_01025).
L-Proline => L-Prolyl-tRNA(Pro). ATP + L-Proline + tRNA(Pro) <=> AMP + Diphosphate + L-Prolyl-tRNA(Pro) (R03661, EC 6.1.1.15). Catalysed by prolyl-tRNA synthetase: proS (RFF05_09205).
L-Serine => L-Seryl-tRNA(Ser). ATP + L-Serine + tRNA(Ser) <=> AMP + Diphosphate + L-Seryl-tRNA(Ser) (R03662, EC 6.1.1.11). Catalysed by seryl-tRNA synthetase: serS (RFF05_10810).
L-Threonine => L-Threonyl-tRNA(Thr). ATP + L-Threonine + tRNA(Thr) <=> AMP + Diphosphate + L-Threonyl-tRNA(Thr) (R03663, EC 6.1.1.3). Catalysed by threonyl-tRNA synthetase: thrS (RFF05_06180).
L-Tryptophan => L-Tryptophanyl-tRNA(Trp). ATP + L-Tryptophan + tRNA(Trp) <=> AMP + Diphosphate + L-Tryptophanyl-tRNA(Trp) (R03664, EC 6.1.1.2). Catalysed by tryptophanyl-tRNA synthetase: trpS (RFF05_11870).
L-Aspartate => L-Aspartyl-tRNA(Asp). tRNA(Asp) + L-Aspartate + ATP <=> L-Aspartyl-tRNA(Asp) + Diphosphate + AMP (R05577, EC 6.1.1.12). Catalysed by aspartyl-tRNA synthetase: aspS (RFF05_10835).
L-Glutamate => L-Glutamyl-tRNA(Glu). tRNA(Glu) + L-Glutamate + ATP <=> L-Glutamyl-tRNA(Glu) + Diphosphate + AMP (R05578, EC 6.1.1.17). Catalysed by glutamyl-tRNA synthetase: gltX (RFF05_11865).
L-Serine => L-Seryl-tRNA(Sec). ATP + L-Serine + tRNA(Sec) <=> AMP + Diphosphate + L-Seryl-tRNA(Sec) (R08218, EC 6.1.1.11). Catalysed by seryl-tRNA synthetase: serS.

[Other genes on the map]
RFF05_11685: tRNA-Arg [K14219]
RFF05_07640: tRNA-Ile [K14227]
